Organism: Longispora fulva. Proteins placed by automatic annotation (unreviewed entries).

Sub-pathway: AMP from ADP
Step 1 of 1: adenylate kinase (EC 2.7.4.3). Genes: adk (IW245_007924, A0A8J7GQ55), adk (IW245_006293, A0A8J7GWI6)
  AMP + ATP = 2 ADP [RHEA:12973]

Sub-pathway: AMP from adenine
Step 1 of 1: adenine phosphoribosyltransferase (EC 2.4.2.7). Genes: apt (IW245_007980, A0A8J7KPX2)
  AMP + diphosphate = 5-phospho-alpha-D-ribose 1-diphosphate + adenine [RHEA:16609]

Pathway: AMP biosynthesis via salvage pathway (purine metabolism) in Longispora fulva.
